Path2Models BMID000000141976: beta-Alanine metabolism
Organism: Streptomyces flavogriseus (strain ATCC 33331 / DSM 40990 / IAF-45CD)
11 reactions and 23 genes.
The model assigns no subsystems; reactions are grouped by the KEGG pathway of their KEGG reaction, so a group may be only a fragment of its pathway. Arrows are two-way because the pipeline did not curate directions.

reaction | equation | compartment | EC | gene rule | PMID
MNXR4895_i: S-adenosylmethioninamine:spermidine 3-aminopropyltransferase | H(+) + 5'-S-methyl-5'-thioadenosine + spermine(4+) <=> spermidine(3+) + S-adenosylmethioninaminium | intracellular | 2.5.1.16, 2.5.1.22 | Sfla_3346 or MetaCyc_GI5Y_3390_MONOMER | -
MNXR4458_i: 3-Hydroxypropionyl-CoA hydro-lyase | H2O + acryloyl-CoA(4-) <=> 3-hydroxypropanoyl-CoA(4-) | intracellular | 4.2.1.116, 4.2.1.17 | Sfla_0227 or Sfla_0678 or Sfla_2681 | -
MNXR4088_i: (R)-Pantoate:beta-alanine ligase (AMP-forming) | H(+) + diphosphate(3-) + AMP + (R)-pantothenate <=> beta-alanine zwitterion + ATP + (R)-pantoate | intracellular | 6.3.2.1 | Sfla_3485 or MetaCyc_GI5Y_3531_MONOMER | -
MNXR32735_i: beta-alanine:2-oxoglutarate aminotransferase | 3-oxopropanoate + L-glutamate <=> beta-alanine zwitterion + 2-oxoglutarate | intracellular | 2.6.1.19, 2.6.1.55 | Sfla_3374 or Sfla_0961 or Sfla_1661 or MetaCyc_GI5Y_1670_MONOMER | -
MNXR855_i: L-aspartate 1-carboxy-lyase (beta-alanine-forming) | H(+) + L-aspartate(1-) <=> CO(2) + beta-alanine zwitterion | intracellular | 4.1.1.11, 4.1.1.15 | Sfla_3455 or Sfla_0083 or Sfla_0486 or Sfla_6315 or MetaCyc_GI5Y_83_MONOMER or MetaCyc_GI5Y_487_MONOMER or MetaCyc_GI5Y_6403_MONOMER | -
MNXR738_i: L-Alanine:3-oxopropanoate aminotransferase | 3-oxopropanoate + L-alanine zwitterion <=> beta-alanine zwitterion + pyruvate | intracellular | 2.6.1.18 | Sfla_0961 or Sfla_1661 or Sfla_3374 | -
MNXR5290_i: N-Carbamoyl-beta-alanine amidohydrolase | 2 H(+) + H2O + N-carbamoyl-beta-alaninate <=> CO(2) + beta-alanine zwitterion + NH4(+) | intracellular | 3.5.1.6 | MetaCyc_GI5Y_966_MONOMER | -
MNXR3607_i: 3-Oxopropanoate:NAD+ oxidoreductase (decarboxylating, CoA-acetylating) | CoA + 3-oxopropanoate + NAD(+) <=> NADH(2-) + CO(2) + acetyl-CoA(4-) | intracellular | 1.2.1.-, 1.2.1.18, 1.2.1.27 | Sfla_4188 or MetaCyc_GI5Y_4251_MONOMER | -
MNXR5704_i: 3-Oxopropanoate:NADP+ oxidoreductase (decarboxylating, CoA-acetylating) | CO(2) + acetyl-CoA(4-) + NADPH <=> CoA + 3-oxopropanoate + NADP(+) | intracellular | 1.2.1.-, 1.2.1.18 | Sfla_4188 | -
MNXR1810_i: 5,6-Dihydrouracil:NADP+ oxidoreductase | H(+) + uracil + NADPH <=> NADP(+) + 5,6-dihydrouracil | intracellular | 1.3.1.1, 1.3.1.2 | - | -
MNXR1580_i: 5,6-Dihydrouracil amidohydrolase | H2O + 5,6-dihydrouracil <=> H(+) + N-carbamoyl-beta-alaninate | intracellular | 3.5.2.2 | Sfla_0960 or MetaCyc_GI5Y_964_MONOMER | -

Genes: Sfla_0960, MetaCyc_GI5Y_964_MONOMER, Sfla_3346, MetaCyc_GI5Y_3390_MONOMER, Sfla_0227, Sfla_0678, Sfla_2681, Sfla_4188, MetaCyc_GI5Y_4251_MONOMER, Sfla_3374, Sfla_0961, Sfla_1661, MetaCyc_GI5Y_1670_MONOMER, Sfla_3485, MetaCyc_GI5Y_3531_MONOMER, Sfla_3455, Sfla_0083, Sfla_0486, Sfla_6315, MetaCyc_GI5Y_83_MONOMER, MetaCyc_GI5Y_487_MONOMER, MetaCyc_GI5Y_6403_MONOMER, MetaCyc_GI5Y_966_MONOMER